Organism: Cuculus canorus. Proteins placed by automatic annotation (unreviewed entries).

Member: non-specific serine/threonine protein kinase (EC 2.7.11.1). Genes: N303_15598 (A0A091G3V0)
  L-seryl-[protein] + ATP = O-phospho-L-seryl-[protein] + ADP + H(+) [RHEA:17989]
  L-threonyl-[protein] + ATP = O-phospho-L-threonyl-[protein] + ADP + H(+) [RHEA:46608]
Member: small monomeric GTPase (EC 3.6.5.2). Genes: N303_04430 (A0A091FL88), N303_00374 (A0A091GKU8)
  GTP + H2O = GDP + phosphate + H(+) [RHEA:19669]
Other members. Genes: N303_12960 (A0A091FFQ8), N303_00097 (A0A091FI00), N303_05393 (A0A091FKL9), N303_03653 (A0A091FL38), N303_10926 (A0A091FLK0), N303_03178 (A0A091FLV9), N303_07212 (A0A091FP03), N303_00670 (A0A091FP63), N303_14875 (A0A091FQQ3), N303_09667 (A0A091FRS4), N303_14320 (A0A091FSJ0), N303_01146 (A0A091FTJ1), N303_05191 (A0A091FTZ3), N303_05871 (A0A091FV41), N303_03992 (A0A091FVR2), N303_05200 (A0A091FVT6), N303_05515 (A0A091FVW6), N303_06338 (A0A091FWQ9), N303_09328 (A0A091FWT8), N303_07445 (A0A091FXP8), N303_06318 (A0A091FXU8), N303_06400 (A0A091FYA1), N303_13963 (A0A091FYC4), N303_07591 (A0A091FZH8), N303_02920 (A0A091G016), N303_14441 (A0A091G057), N303_15603 (A0A091G0I2), N303_00407 (A0A091G0K5), N303_12091 (A0A091G0Y3), N303_00732 (A0A091G119), N303_11892 (A0A091G186), N303_15540 (A0A091G1A5), N303_07623 (A0A091G1W7), N303_05566 (A0A091G1Z3), N303_14927 (A0A091G2F8), N303_07779 (A0A091G301), N303_12397 (A0A091G5J9), N303_11919 (A0A091G677), N303_14840 (A0A091G6H2), N303_00995 (A0A091G6I9), N303_05941 (A0A091G767), N303_02550 (A0A091G7D3), N303_02569 (A0A091G7W9), N303_01123 (A0A091G819), N303_03446 (A0A091G8N4), N303_04873 (A0A091G8P2), N303_15629 (A0A091G8Y0), N303_13228 (A0A091G9J8), N303_04712 (A0A091G9S4), N303_14456 (A0A091GA79), N303_04409 (A0A091GAQ6), N303_10406 (A0A091GB71), N303_08746 (A0A091GBB8), N303_08783 (A0A091GBE9), N303_07705 (A0A091GBP0), N303_07880 (A0A091GBQ3), N303_14480 (A0A091GBU3), N303_04539 (A0A091GBU9), N303_01441 (A0A091GBY3), N303_02431 (A0A091GBZ1), N303_13661 (A0A091GCA9), N303_01081 (A0A091GCP0), N303_14467 (A0A091GCZ7), N303_05978 (A0A091GDQ0), N303_02074 (A0A091GEE1), N303_14274 (A0A091GEL0), N303_03543 (A0A091GEP4), N303_07374 (A0A091GFJ4), N303_13347 (A0A091GFZ9), N303_12761 (A0A091GGQ9), N303_05655 (A0A091GH30), N303_08909 (A0A091GHB4), N303_04620 (A0A091GHS8), N303_14607 (A0A091GHY8), N303_13744 (A0A091GI45), N303_07426 (A0A091GIH2), N303_11019 (A0A091GJ11), N303_07770 (A0A091GJE6), N303_03119 (A0A091GLB0), N303_06116 (A0A091GMB5), N303_06211 (A0A091GMJ1), N303_06974 (A0A091GMV4), N303_11321 (A0A091GNK4), N303_04532 (A0A091GNU5), N303_10124 (A0A091GQ84), N303_15566 (A0A091GQA0), N303_08095 (A0A091GR81), N303_12913 (A0A091GSE8), N303_10617 (A0A091GUV7), N303_10632 (A0A091GUW8), N303_07957 (A0A091GV15), N303_03368 (A0A091GV38), N303_10551 (A0A091GVK6), N303_08859 (A0A091GVX4), N303_07708 (A0A091GWV1), N303_07046 (A0A091GZ46), N303_03541 (A0A091GZX3), N303_03400 (A0A091H6V9), N303_10054 (A0A091H741), N303_04589 (A0A091H9L3)

Pathway: protein ubiquitination (protein modification) in Cuculus canorus.
